A KEGG organism pathway
Organism: Equus przewalskii (Przewalski's horse) (Eukaryotes > Animals > Mammals > Perissodactyla)
Derived from the reference map by orthology, which does not show that the pathway is active here.

## Reaction sequence 1
Step 1: L-Glutamate => 4-Aminobutanoate. L-Glutamate <=> 4-Aminobutanoate + CO2 (R00261, EC 4.1.1.15). Catalysed by glutamate decarboxylase: 103565807, GAD1 (103542696), GAD2 (103556861).
Step 2: 4-Aminobutanoate <=> Succinate semialdehyde. 4-Aminobutanoate + 2-Oxoglutarate <=> Succinate semialdehyde + L-Glutamate (R01648, EC 2.6.1.19). Catalysed by 4-aminobutyrate aminotransferase / (S)-3-amino-2-methylpropionate transaminase: ABAT (103565469).
Step 3: Succinate semialdehyde => Succinate. Succinate semialdehyde + NAD+ + H2O <=> Succinate + NADH + H+ (R00713, EC 1.2.1.24). Catalysed by succinate-semialdehyde dehydrogenase: ALDH5A1 (103546699).

## Further reactions
L-Glutamate <=> Ammonia + 2-Oxoglutarate. L-Glutamate + NAD+ + H2O <=> 2-Oxoglutarate + Ammonia + NADH + H+ (R00243, EC 1.4.1.3). Catalysed by glutamate dehydrogenase (NAD(P)+): GLUD1 (103550410), 103560057.
L-Glutamate <=> Ammonia + 2-Oxoglutarate. L-Glutamate + NADP+ + H2O <=> 2-Oxoglutarate + Ammonia + NADPH + H+ (R00248, EC 1.4.1.3). Catalysed by glutamate dehydrogenase (NAD(P)+): GLUD1, 103560057.
L-Glutamate => L-Glutamine. ATP + L-Glutamate + Ammonia <=> ADP + Orthophosphate + L-Glutamine (R00253, EC 6.3.1.2). Catalysed by glutamine synthetase: GLUL (103551859).
L-Glutamine => Ammonia + L-Glutamate. L-Glutamine + H2O <=> L-Glutamate + Ammonia (R00256, EC 3.5.1.2, 6.3.5.5). Catalysed by glutaminase: GLS (103548656), GLS2 (103557542); carbamoyl-phosphate synthase / aspartate carbamoyltransferase / dihydroorotase: CAD (103546468).
Ammonia => Carbamoyl phosphate. 2 ATP + Ammonia + CO2 + H2O <=> 2 ADP + Orthophosphate + Carbamoyl phosphate (R00149, EC 6.3.4.16). Catalysed by carbamoyl-phosphate synthase (ammonia): CPS1 (103554808).
L-Glutamine => Carbamoyl phosphate. 2 ATP + L-Glutamine + HCO3- + H2O <=> 2 ADP + Orthophosphate + L-Glutamate + Carbamoyl phosphate (R00575, EC 6.3.5.5). Catalysed by carbamoyl-phosphate synthase / aspartate carbamoyltransferase / dihydroorotase: CAD.
2-Oxoglutaramate => 2-Oxoglutarate. 2-Oxoglutaramate + H2O <=> 2-Oxoglutarate + Ammonia (R00269, EC 3.5.1.3). Catalysed by omega-amidase: NIT2 (103549253).
L-Glutamine => D-Glucosamine 6-phosphate. L-Glutamine + D-Fructose 6-phosphate <=> L-Glutamate + D-Glucosamine 6-phosphate (R00768, EC 2.6.1.16). Catalysed by glutamine---fructose-6-phosphate transaminase (isomerizing): GFPT1 (103548975), GFPT2 (103565135).
L-Glutamine => 5-Phosphoribosylamine. 5-Phosphoribosylamine + Diphosphate + L-Glutamate <=> L-Glutamine + 5-Phospho-alpha-D-ribose 1-diphosphate + H2O (R01072, EC 2.4.2.14). Catalysed by amidophosphoribosyltransferase: PPAT (103546305).
(S)-1-Pyrroline-5-carboxylate <=> L-Glutamate. (S)-1-Pyrroline-5-carboxylate + NAD+ + 2 H2O <=> L-Glutamate + NADH + H+ (R00707, EC 1.2.1.88). Catalysed by 1-pyrroline-5-carboxylate dehydrogenase: ALDH4A1 (103567937).
(S)-1-Pyrroline-5-carboxylate <=> L-Glutamate. (S)-1-Pyrroline-5-carboxylate + NADP+ + 2 H2O <=> L-Glutamate + NADPH + H+ (R00708, EC 1.2.1.88). Catalysed by 1-pyrroline-5-carboxylate dehydrogenase: ALDH4A1.
Citrate => beta-Citryl-L-glutamate. ATP + Citrate + L-Glutamate <=> ADP + Orthophosphate + beta-Citryl-L-glutamate (R10677, EC 6.3.1.17). Catalysed by beta-citrylglutamate/N-acetylaspartylglutamate synthase: RIMKLB (103564581).
L-Alanine <=> Pyruvate. L-Alanine + 2-Oxoglutarate <=> Pyruvate + L-Glutamate (R00258, EC 2.6.1.2). Catalysed by alanine transaminase: GPT (103554912), GPT2 (103542725).
L-Alanine => Pyruvate. L-Alanine + Glyoxylate <=> Pyruvate + Glycine (R00369, EC 2.6.1.44). Catalysed by alanine-glyoxylate transaminase / (R)-3-amino-2-methylpropionate-pyruvate transaminase: AGXT2 (103545309); alanine-glyoxylate transaminase / serine-glyoxylate transaminase / serine-pyruvate transaminase: AGXT (103560431).
2-Oxosuccinamate => Oxaloacetate. 2-Oxosuccinamate + H2O <=> Oxaloacetate + Ammonia (R00348, EC 3.5.1.3). Catalysed by omega-amidase: NIT2.
L-Aspartate <=> Oxaloacetate. L-Aspartate + 2-Oxoglutarate <=> Oxaloacetate + L-Glutamate (R00355, EC 2.6.1.1). Catalysed by aspartate aminotransferase, cytoplasmic: GOT1 (103557881), GOT1L1 (103567292); aspartate aminotransferase, mitochondrial: GOT2 (103548356).
L-Aspartate => Oxaloacetate. L-Aspartate + H2O + Oxygen <=> Oxaloacetate + Ammonia + Hydrogen peroxide (R00357, EC 1.4.3.2). Catalysed by L-amino-acid oxidase: 103563233, IL4I1 (103558296), 103567078.
D-Aspartate => Oxaloacetate. D-Aspartate + H2O + Oxygen <=> Oxaloacetate + Ammonia + Hydrogen peroxide (R00359, EC 1.4.3.1). Catalysed by D-aspartate oxidase: DDO (103551720).
L-Asparagine => L-Aspartate. L-Asparagine + H2O <=> L-Aspartate + Ammonia (R00485, EC 3.5.1.1). Catalysed by L-asparaginase / beta-aspartyl-peptidase: 103544156, ASRGL1 (103543196).
L-Aspartate => N-Acetyl-L-aspartate. Acetyl-CoA + L-Aspartate <=> CoA + N-Acetyl-L-aspartate (R00487, EC 2.3.1.17). Catalysed by aspartate N-acetyltransferase: ASPNAT (103556144).
N-Acetyl-L-aspartate => L-Aspartate. N-Acetyl-L-aspartate + H2O <=> Acetate + L-Aspartate (R00488, EC 3.5.1.15). Catalysed by aspartoacylase: ASPA (103562931).
L-Aspartate <=> L-Asparagine. ATP + L-Aspartate + L-Glutamine + H2O <=> AMP + Diphosphate + L-Asparagine + L-Glutamate (R00578, EC 6.3.5.4). Catalysed by asparagine synthase (glutamine-hydrolysing): ASNS (103555343).
L-Aspartate => N6-(1,2-Dicarboxyethyl)-AMP. GTP + IMP + L-Aspartate <=> GDP + Orthophosphate + N6-(1,2-Dicarboxyethyl)-AMP (R01135, EC 6.3.4.4). Catalysed by adenylosuccinate synthase: ADSS1 (103540253), ADSS2 (103542830).
N6-(1,2-Dicarboxyethyl)-AMP => Fumarate. N6-(1,2-Dicarboxyethyl)-AMP <=> Fumarate + AMP (R01083, EC 4.3.2.2). Catalysed by adenylosuccinate lyase: ADSL (103550735).
L-Aspartate => N-Carbamoyl-L-aspartate. Carbamoyl phosphate + L-Aspartate <=> Orthophosphate + N-Carbamoyl-L-aspartate (R01397, EC 2.1.3.2). Catalysed by carbamoyl-phosphate synthase / aspartate carbamoyltransferase / dihydroorotase: CAD.
L-Aspartate => N-(L-Arginino)succinate. ATP + L-Citrulline + L-Aspartate <=> AMP + Diphosphate + N-(L-Arginino)succinate (R01954, EC 6.3.4.5). Catalysed by argininosuccinate synthase: ASS1 (103565297).
N-(L-Arginino)succinate => Fumarate. N-(L-Arginino)succinate <=> Fumarate + L-Arginine (R01086, EC 4.3.2.1). Catalysed by argininosuccinate lyase: ASL (103558033).
N-Acetyl-L-aspartate => N-Acetylaspartylglutamate. ATP + N-Acetyl-L-aspartate + L-Glutamate <=> ADP + Orthophosphate + N-Acetylaspartylglutamate (R10678, EC 6.3.2.41, 6.3.2.42). Catalysed by beta-citrylglutamate/N-acetylaspartylglutamate synthase: RIMKLB; N-acetylaspartylglutamate/N-acetylaspartylglutamylglutamate synthase: RIMKLA (103557317).
N-Acetylaspartylglutamate => N-Acetyl-L-aspartate. N-Acetylaspartylglutamate + H2O <=> N-Acetyl-L-aspartate + L-Glutamate (R10687, EC 3.4.17.21). Catalysed by glutamate carboxypeptidase II (folate hydrolase 1): FOLH1 (103547857).
N-Acetylaspartylglutamate => N-Acetylaspartylglutamylglutamate. ATP + N-Acetylaspartylglutamate + L-Glutamate <=> ADP + Orthophosphate + N-Acetylaspartylglutamylglutamate (R10693, EC 6.3.2.42). Catalysed by N-acetylaspartylglutamate/N-acetylaspartylglutamylglutamate synthase: RIMKLA.
N-Acetylaspartylglutamylglutamate => N-Acetylaspartylglutamate. N-Acetylaspartylglutamylglutamate + H2O <=> N-Acetylaspartylglutamate + L-Glutamate (R10688, EC 3.4.17.21). Catalysed by glutamate carboxypeptidase II (folate hydrolase 1): FOLH1.

This pathway is Alanine, aspartate and glutamate metabolism - Equus przewalskii (Przewalski's horse).
KEGG pathway epz00250
Class: Metabolism > Amino acid metabolism

## Modules complete in this genome
GABA (gamma-Aminobutyrate) shunt (M00027)
